Pathway: Carbon fixation in photosynthetic organisms - Qipengyuania spongiae
KEGG pathway qsp00710
Organism: Qipengyuania spongiae (Prokaryotes > Bacteria > Alphaproteobacteria > Qipengyuania)
The steps and any description are KEGG's general ones. This genome's genes are matched to them by orthology.
Class: Metabolism > Energy metabolism

CAM (Crassulacean acid metabolism), light (module M00169, complete in this genome)
(1) (S)-Malate <=> Pyruvate + CO2. (S)-Malate + NADP+ <=> Pyruvate + CO2 + NADPH + H+ (R00216, EC 1.1.1.40). Catalysed by malate dehydrogenase (oxaloacetate-decarboxylating)(NADP+): L1F33_04175.
(2) Pyruvate => Phosphoenolpyruvate. ATP + Pyruvate + Orthophosphate <=> AMP + Phosphoenolpyruvate + Diphosphate (R00206, EC 2.7.9.1). Catalysed by pyruvate, orthophosphate dikinase: ppdK (L1F33_11315).

Reductive pentose phosphate cycle (Calvin cycle) (module M00165, partly present)
(1) CO2 + D-Ribulose 1,5-bisphosphate => 3-Phospho-D-glycerate. Reaction R00024. No gene is listed for this step.
(2) 3-Phospho-D-glycerate => 3-Phospho-D-glyceroyl phosphate. ATP + 3-Phospho-D-glycerate <=> ADP + 3-Phospho-D-glyceroyl phosphate (R01512, EC 2.7.2.3). Catalysed by phosphoglycerate kinase: L1F33_12450.
(3) 3-Phospho-D-glyceroyl phosphate => D-Glyceraldehyde 3-phosphate. D-Glyceraldehyde 3-phosphate + Orthophosphate + NAD+ <=> 3-Phospho-D-glyceroyl phosphate + NADH + H+ (R01061, EC 1.2.1.12). Catalysed by glyceraldehyde 3-phosphate dehydrogenase (phosphorylating): gap (L1F33_12455).
(4) D-Glyceraldehyde 3-phosphate <=> Glycerone phosphate (R01015, EC 5.3.1.1). Catalysed by triosephosphate isomerase (TIM): tpiA (L1F33_11860).
(5) D-Glyceraldehyde 3-phosphate + Glycerone phosphate => D-Fructose 1,6-bisphosphate. D-Fructose 1,6-bisphosphate <=> Glycerone phosphate + D-Glyceraldehyde 3-phosphate (R01068, EC 4.1.2.13). Catalysed by fructose-bisphosphate aldolase, class I: L1F33_12445.
(6) D-Fructose 1,6-bisphosphate => D-Fructose 6-phosphate. D-Fructose 1,6-bisphosphate + H2O <=> D-Fructose 6-phosphate + Orthophosphate (R00762, EC 3.1.3.11). Catalysed by fructose-1,6-bisphosphatase II / sedoheptulose-1,7-bisphosphatase: glpX (L1F33_03865).
(7) D-Fructose 6-phosphate + D-Glyceraldehyde 3-phosphate <=> D-Erythrose 4-phosphate + D-Xylulose 5-phosphate (R01067, EC 2.2.1.1). Catalysed by transketolase: tkt (L1F33_12460).
(8) D-Erythrose 4-phosphate + Glycerone phosphate => Sedoheptulose 1,7-bisphosphate. Sedoheptulose 1,7-bisphosphate <=> Glycerone phosphate + D-Erythrose 4-phosphate (R01829, EC 4.1.2.13). Catalysed by fructose-bisphosphate aldolase, class I: L1F33_12445.
(9) From the product of step 7: D-Erythrose 4-phosphate + D-Fructose 6-phosphate => Sedoheptulose 7-phosphate + D-Glyceraldehyde 3-phosphate. Sedoheptulose 7-phosphate + D-Glyceraldehyde 3-phosphate <=> D-Erythrose 4-phosphate + D-Fructose 6-phosphate (R08575, EC 2.2.1.2). Catalysed by transaldolase: fsa (L1F33_07320).
(10) From the product of step 8: Sedoheptulose 1,7-bisphosphate => Sedoheptulose 7-phosphate. Sedoheptulose 1,7-bisphosphate + H2O <=> Sedoheptulose 7-phosphate + Orthophosphate (R01845, EC 3.1.3.11, 3.1.3.37). Catalysed by fructose-1,6-bisphosphatase II / sedoheptulose-1,7-bisphosphatase: glpX.
(11) Sedoheptulose 7-phosphate + D-Glyceraldehyde 3-phosphate <=> D-Ribose 5-phosphate + D-Xylulose 5-phosphate (R01641, EC 2.2.1.1). Catalysed by transketolase: tkt.
(12) D-Ribose 5-phosphate <=> D-Ribulose 5-phosphate (R01056, EC 5.3.1.6). Catalysed by ribose 5-phosphate isomerase B: rpiB (L1F33_11080).
(13) From the product of step 11: D-Xylulose 5-phosphate => D-Ribulose 5-phosphate. D-Ribulose 5-phosphate <=> D-Xylulose 5-phosphate (R01529, EC 5.1.3.1). Catalysed by ribulose-phosphate 3-epimerase: rpe (L1F33_02520).
(14) D-Ribulose 5-phosphate => D-Ribulose 1,5-bisphosphate. Reaction R01523. No gene is listed for this step.

Further reactions
* Oxaloacetate => (S)-Malate. (S)-Malate + NAD+ <=> Oxaloacetate + NADH + H+ (R00342, EC 1.1.1.37). Catalysed by malate dehydrogenase: mdh (L1F33_10080).
* Oxaloacetate => Phosphoenolpyruvate. ATP + Oxaloacetate <=> ADP + Phosphoenolpyruvate + CO2 (R00341, EC 4.1.1.49). Catalysed by phosphoenolpyruvate carboxykinase (ATP): L1F33_06225.

Modules complete in this genome
* CAM (Crassulacean acid metabolism), light (M00169)
